Development of root hair

Organism: Brassica oleracea
Source: Plant Reactome R-BOL-9639861; GO: root hair cell development (GO:0080147)

Inferred computationally, by protein orthology, from the curated rice pathway; names of forms and residue numbers follow that pathway's proteins.

Part of: Root structure development

Steps (the source gives no order):

Reaction 1: Expression of XXT1
Outputs: Bo8g098050
Location: cell wall

Reaction 2: Expression of EXPA17
Outputs: Homologues of EXPA17
Location: cell wall
Where:
  Homologues of EXPA17 = any of LOC106317100, LOC106311321, LOC106293857, LOC106311068, LOC106311020

Reaction 3: Expression of FH1
Outputs: Homologues of FH1
Location: plasma membrane
Where:
  Homologues of FH1 = any of LOC106343237, LOC106334909, LOC106337844, LOC106306973, LOC106336154

Reaction 4: Expression of SNDP1
Outputs: LOC106327221
Location: plasma membrane

Reaction 5: Expression of AUX1
Outputs: LOC106318448
Location: plasma membrane

Reaction 6: Expression of NOX3
Outputs: Homologues of NOX3
Location: plasma membrane
Where:
  Homologues of NOX3 = any of LOC106333076, LOC106325632

Reaction 7: Expression of ABIL2
Outputs: Homologues of PP2C-like
Location: cytosol
Where:
  Homologues of PP2C-like = any of LOC106295547, LOC106312703, LOC106300535

Reaction 8: Expression of SAPK10
Outputs: Homologues of SnRK2-like
Location: cytosol
Where:
  Homologues of SnRK2-like = any of LOC106342708, LOC106306583, LOC106307035, LOC106307041

Members (22): Bo8g098050, LOC106293857, LOC106295547, LOC106300535, LOC106306583, LOC106306973, LOC106307035, LOC106307041, LOC106311020, LOC106311068, LOC106311321, LOC106312703, LOC106317100, LOC106318448, LOC106325632, LOC106327221, LOC106333076, LOC106334909, LOC106336154, LOC106337844, LOC106342708, LOC106343237